Protein ubiquitination in Dothidotthia symphoricarpi CBS 119687

Class: Protein modification. Proteins placed by automatic annotation (unreviewed entries).

Other members. Genes: P153DRAFT_371042 (A0A6A5ZWN2), P153DRAFT_369133 (A0A6A6A5F9), P153DRAFT_296273 (A0A6A6A7D3), P153DRAFT_296943 (A0A6A6A7S7), P153DRAFT_368723 (A0A6A6A8M8), P153DRAFT_318542 (A0A6A6A9U0), P153DRAFT_367827 (A0A6A6AAI5), P153DRAFT_385590 (A0A6A6AC70), P153DRAFT_367697 (A0A6A6ACW2), P153DRAFT_367735 (A0A6A6AD13), P153DRAFT_290995 (A0A6A6AEG3), P153DRAFT_217257 (A0A6A6AEM0), P153DRAFT_375184 (A0A6A6AFT7), P153DRAFT_312876 (A0A6A6AG12), P153DRAFT_416055 (A0A6A6AKT9), P153DRAFT_284742 (A0A6A6AND0), P153DRAFT_187758 (A0A6A6AP34), P153DRAFT_391820 (A0A6A6ARB5)
